Pathway: Peroxisome - Halarchaeum sp. CBA1220
KEGG pathway halr04146
Organism: Halarchaeum sp. CBA1220 (Prokaryotes > Archaea > Methanobacteriota > Halarchaeum)
Genes are placed on KEGG's reference pathway by orthology. The organism may not use every step.
Class: Cellular Processes > Transport and catabolism

Peroxisomes are essential organelles that play a key role in redox signalling and lipid homeostasis. They contribute to many crucial metabolic processes such as fatty acid oxidation, biosynthesis of ether lipids and free radical detoxification. The biogenesis of peroxisomes starts with the early peroxins PEX3, PEX16 and PEX19 and proceeds via several steps. The import of membrane proteins into peroxisomes needs PEX19 for recognition, targeting and insertion via docking at PEX3. Matrix proteins in the cytosol are recognized by peroxisomal targeting signals (PTS) and transported to the docking complex at the peroxisomal membrane. Peroxisomes' deficiencies lead to severe and often fatal inherited peroxisomal disorders (PD). PDs are usually classified in two groups. The first group is disorders of peroxisome biogenesis which include Zellweger syndrome, and the second group is single peroxisomal enzyme deficiencies.

Genes:
mvk (EFA46_008420): mevalonate kinase [K00869; EC 2.7.1.36]
icd (EFA46_001905): isocitrate dehydrogenase (NADP(+)) [K00031; EC 1.1.1.42]
EFA46_008955: superoxide dismutase [K04564; EC 1.15.1.1]
EFA46_012345: superoxide dismutase [K04564; EC 1.15.1.1]
